Ascorbate and aldarate metabolism - Enterocloster bolteae
KEGG pathway cbol00053
Organism: Enterocloster bolteae (Prokaryotes > Bacteria > Clostridia > Enterocloster)
The steps and any description are KEGG's general ones. This genome's genes are matched to them by orthology.
Class: Metabolism > Carbohydrate metabolism

[UDP-GlcA/GalA biosynthesis, UDP-Glc => UDP-GlcA => UDP-GalA (module M00999, complete in this genome)]
1) UDP-glucose => UDP-glucuronate. UDP-glucose + H2O + 2 NAD+ <=> UDP-glucuronate + 2 NADH + 2 H+ (R00286, EC 1.1.1.22). Catalysed by UDPglucose 6-dehydrogenase: CGC65_21580, CGC65_26835.
2) UDP-glucuronate <=> UDP-D-galacturonate (R01385, EC 5.1.3.6). Catalysed by UDP-glucuronate 4-epimerase: CGC65_21585.

[Further reactions]
* L-Gulonate <=> L-Gulono-1,4-lactone. L-Gulono-1,4-lactone + H2O <=> L-Gulonate (R02933, EC 3.1.1.17). Catalysed by gluconolactonase: CGC65_12645.
* L-Xylulose 5-phosphate => L-Ribulose 5-phosphate. L-Ribulose 5-phosphate <=> L-Xylulose 5-phosphate (R03244, EC 5.1.3.22). Catalysed by L-ribulose-5-phosphate 3-epimerase: CGC65_03745.
* L-Ribulose 5-phosphate <=> D-Xylulose 5-phosphate (R05850, EC 5.1.3.4). Catalysed by L-ribulose-5-phosphate 4-epimerase: CGC65_03750, CGC65_20020.
* D-Glucuronolactone <=> D-Glucarate. D-Glucuronolactone + NAD+ + 2 H2O <=> D-Glucarate + NADH + H+ (R02957, EC 1.2.1.3). Catalysed by aldehyde dehydrogenase (NAD+): CGC65_02880.
* 2,5-Dioxopentanoate <=> 2-Oxoglutarate. 2,5-Dioxopentanoate + NADP+ + H2O <=> 2-Oxoglutarate + NADPH + H+ (R00264, EC 1.2.1.3). Catalysed by aldehyde dehydrogenase (NAD+): CGC65_02880.
* 3-Dehydro-L-gulonate <=> (4R,5S)-4,5,6-Trihydroxy-2,3-dioxohexanoate. 3-Dehydro-L-gulonate + NAD+ <=> (4R,5S)-4,5,6-Trihydroxy-2,3-dioxohexanoate + NADH + H+ (R02637, EC 1.1.1.130). Catalysed by 3-dehydro-L-gulonate 2-dehydrogenase: CGC65_17835, CGC65_28090.
* 3-Dehydro-L-gulonate <=> (4R,5S)-4,5,6-Trihydroxy-2,3-dioxohexanoate. 3-Dehydro-L-gulonate + NADP+ <=> (4R,5S)-4,5,6-Trihydroxy-2,3-dioxohexanoate + NADPH + H+ (R02639, EC 1.1.1.130). Catalysed by 3-dehydro-L-gulonate 2-dehydrogenase: CGC65_17835, CGC65_28090.
* 3-Dehydro-L-gulonate => 3-Dehydro-L-gulonate 6-phosphate. 3-Dehydro-L-gulonate + ATP <=> 3-Dehydro-L-gulonate 6-phosphate + ADP (R07127, EC 2.7.1.53). Catalysed by L-xylulokinase: CGC65_03730.

[Modules complete in this genome]
* UDP-GlcA/GalA biosynthesis, UDP-Glc => UDP-GlcA => UDP-GalA (M00999)
